Heme biosynthesis in Lactiplantibacillus plantarum ZJ316

Genome GCF_000338115.2 (Bacilli); 3 of 14 orthologous groups present.

- GlnS, Glutamyl-tRNA synthetase (COG0008; EC 6.1.1.17): ZJ316_RS03580 (WP_003640932.1, 496 aa)
  tRNA(Glu) + L-glutamate + ATP = L-glutamyl-tRNA(Glu) + AMP + diphosphate
- FldA, Protoporphyrinogen IX dehydrogenase (menaquionone) (COG0716; EC 1.3.5.3): ZJ316_RS01325 (WP_015379613.1, 138 aa), ZJ316_RS12865 (WP_003642531.1, 148 aa), ZJ316_RS13815 (WP_015380891.1, 189 aa), ZJ316_RS13835 (WP_102115733.1, 192 aa)
  protoporphyrinogen IX + 3 a quinone = protoporphyrin IX + 3 a quinol
- HemH, Protoheme ferro-lyase (ferrochelatase) (COG0276; EC 4.99.1.1): ZJ316_RS06370 (WP_015380123.1, 324 aa)
Not found in this genome: HemA (COG0373), HemL (COG0001), HemB (COG0113), HemC (COG0181), HemD (COG1587), HemE (COG0407), HemF (COG0408), HemN (COG0635), HemY (COG1232), HemJ (COG1981), CysG2 (COG1648)
